A KEGG organism pathway
Organism: Paenibacillus ihbetae (Prokaryotes > Bacteria > Bacilli > Paenibacillus)
Projected from a reference pathway through KEGG orthologs, so not all of it need apply to this organism.
Only part of this genome's gene assignments is listed here.

Genes:
* BBD41_17030: DNA ligase (NAD(+)) LigA [K01972; EC 6.5.1.2]
* BBD41_20980: DNA polymerase III subunit alpha [K02337; EC 2.7.7.7]
* BBD41_14235: DNA polymerase III subunit beta [K02338; EC 2.7.7.7]
* BBD41_06260: DNA polymerase III subunit delta [K02340; EC 2.7.7.7]
* BBD41_14145: DNA polymerase III subunit delta' [K02341; EC 2.7.7.7]
* BBD41_22445: DNA polymerase III subunit epsilon [K02342; EC 2.7.7.7]
* BBD41_13555: DNA polymerase III subunit gamma/tau [K02343; EC 2.7.7.7]
* BBD41_03305: single-stranded DNA-binding protein [K03111]
* BBD41_14360: single-stranded DNA-binding protein [K03111]
* BBD41_03445: DNA mismatch repair protein MutS [K03555]
* BBD41_03440: DNA mismatch repair protein MutL [K03572]
* BBD41_04550: exodeoxyribonuclease VII large subunit [K03601; EC 3.1.11.6]
* BBD41_04545: exodeoxyribonuclease VII small subunit [K03602; EC 3.1.11.6]
* BBD41_06925: DNA helicase UvrD [K03657; EC 5.6.2.4]
* BBD41_11810: DNA helicase UvrD [K03657; EC 5.6.2.4]
* BBD41_17025: ATP-dependent DNA helicase PcrA [K03657; EC 5.6.2.4]
* BBD41_19765: hypothetical protein [K03657; EC 5.6.2.4]
* BBD41_21740: helicase [K03657; EC 5.6.2.4]
* BBD41_24120: helicase [K03657; EC 5.6.2.4]
* BBD41_28010: helicase [K03657; EC 5.6.2.4]
* polC (BBD41_24780): PolC-type DNA polymerase III [K03763; EC 2.7.7.7]
* BBD41_03630: DNA mismatch repair protein MutS [K07456]
* BBD41_20305: endonuclease MutS2 [K07456]
* BBD41_06980: single-stranded-DNA-specific exonuclease RecJ [K07462; EC 3.1.-.-]

The pathway described above: Mismatch repair - Paenibacillus ihbetae
KEGG pathway pib03430
Class: Genetic Information Processing > Replication and repair
